# Vesicle trafficking > post-Golgi trafficking > vacuolar protein sorting > regulatory factor (COV1)

Organism: Vaccinium macrocarpon
Source: MapMan bin assignment (PLAZA 5.0)

Genes assigned to this bin (4):
- vmacro01483
- vmacro06225
- vmacro12872
- vmacro20711

Identifier: 22.3.3.3
Parent bin: Vesicle trafficking > post-Golgi trafficking > vacuolar protein sorting
